L-asparagine degradation I

Organism: Oryza nivara
Source: OnivaraCyc enzyme list, placed on PMN pathways by enzyme name (computationally predicted pathway/genome database)

Identifier: ASPARAGINE-DEG1-PWY
Pathway class: L-asparagine Degradation
Evidence in the reference record: experimental

Summary (from the reference record of this pathway):
Asparagine is the first amino acid discovered in plants. It is the major nitrogen transport and storage compound. In plants, asparagine is further metabolized in two routes, via asparaginase (see asparagine degradation I) or asparagine aminotransferase (see asparagine degradation II). Studies in pea suggested that the predominant route differs in different tissues. The asparaginase pathway predominates in seeds, whereas the aminotransferase pathway predominates in leaves. In the asparaginase pathway, as depicted here, asparagine is deaminated to release aspartate and ammonia. The liberated ammonia is reassimilated and utilized in synthesis of all nitrogen-containing-compounds of the cell and in particular the amino acids. In plants, there is no evidence that the other product aspartate is further metabolized to phosphoenolpyruvate as depicted in the MetaCyc human pathway (asparagine degradation I).

Reaction steps:
1. L-asparagine + H2O => L-aspartate + ammonium (EC 3.5.1.38, 3.5.1.1; ASPARAGHYD-RXN; location: periplasm (sensu Gram-negative Bacteria), cytosol)
   enzyme: asparaginase, encoded by ONIVA02G27590, ONIVA02G27600, ONIVA04G28920, ONIVA04G26050, ONIVA01G22760, ONIVA10G18950
   enzyme: L-asparaginase, encoded by ONIVA04G19010

Genes (7): ONIVA02G27590, ONIVA02G27600, ONIVA04G28920, ONIVA04G26050, ONIVA01G22760, ONIVA10G18950, ONIVA04G19010
